Organism: Blastopirellula retiformator. Proteins placed by automatic annotation (unreviewed entries).

Member: beta-ketoacyl-[acyl-carrier-protein] synthase III (EC 2.3.1.180). Genes: fabH_1 (Enr8_11670, A0A5C5VLS2)
  malonyl-[ACP] + acetyl-CoA + H(+) = 3-oxobutanoyl-[ACP] + CO2 + CoA [RHEA:12080]
Member: 3-oxoacyl-[acyl-carrier-protein] reductase (EC 1.1.1.100). Genes: fabG_1 (Enr8_09170, A0A5C5VMU5)
  a (3R)-hydroxyacyl-[ACP] + NADP(+) = a 3-oxoacyl-[ACP] + NADPH + H(+) [RHEA:17397]
Member: beta-ketoacyl-[acyl-carrier-protein] synthase I (EC 2.3.1.41); beta-ketoacyl-[acyl-carrier-protein] synthase II (EC 2.3.1.179). Genes: fabF_1 (Enr8_04370, A0A5C5VL38), fabF_2 (Enr8_09190, A0A5C5VMC3)
  a fatty acyl-[ACP] + malonyl-[ACP] + H(+) = a 3-oxoacyl-[ACP] + holo-[ACP] + CO2 [RHEA:22836]
  (9Z)-hexadecenoyl-[ACP] + malonyl-[ACP] + H(+) = 3-oxo-(11Z)-octadecenoyl-[ACP] + holo-[ACP] + CO2 [RHEA:55040]
Other members. Genes: accB (Enr8_35530, A0A5C5V0U1), acpP_1 (Enr8_04350, A0A5C5VL20), acpP_2 (Enr8_09180, A0A5C5VNH7)

Pathway: fatty acid biosynthesis (lipid metabolism) in Blastopirellula retiformator.
